A KEGG organism pathway
Organism: Neisseria weaveri (Prokaryotes > Bacteria > Betaproteobacteria > Neisseria)
Projected from a reference pathway through KEGG orthologs, so not all of it need apply to this organism.

Reaction sequence 1:
(1) beta-D-Glucose 6-phosphate => D-Glucono-1,5-lactone 6-phosphate. beta-D-Glucose 6-phosphate + NADP+ <=> D-Glucono-1,5-lactone 6-phosphate + NADPH + H+ (R02736, EC 1.1.1.363, 1.1.1.49). Catalysed by glucose-6-phosphate 1-dehydrogenase: zwf (SAMEA3174300_0207). Alternatively: beta-D-Glucose 6-phosphate + NAD+ <=> D-Glucono-1,5-lactone 6-phosphate + NADH + H+ (R10907, EC 1.1.1.363). Catalysed by glucose-6-phosphate 1-dehydrogenase: zwf.
(2) D-Glucono-1,5-lactone 6-phosphate => 6-Phospho-D-gluconate. D-Glucono-1,5-lactone 6-phosphate + H2O <=> 6-Phospho-D-gluconate (R02035, EC 3.1.1.31). Catalysed by 6-phosphogluconolactonase: pgl (SAMEA3174300_0208).
(3) 6-Phospho-D-gluconate => D-Ribulose 5-phosphate. 6-Phospho-D-gluconate + NADP+ <=> D-Ribulose 5-phosphate + CO2 + NADPH + H+ (R01528, EC 1.1.1.44). Catalysed by 6-phosphogluconate dehydrogenase: yqjI (SAMEA3174300_1762). Alternatively: 6-Phospho-D-gluconate + NAD+ <=> D-Ribulose 5-phosphate + CO2 + NADH + H+ (R10221, EC 1.1.1.343). Catalysed by 6-phosphogluconate dehydrogenase: yqjI.
(4) D-Ribulose 5-phosphate <=> D-Xylulose 5-phosphate (R01529, EC 5.1.3.1). Catalysed by ribulose-phosphate 3-epimerase: rpe (SAMEA3174300_0855).
(5) From the product of step 3: D-Ribulose 5-phosphate <=> D-Ribose 5-phosphate. D-Ribose 5-phosphate <=> D-Ribulose 5-phosphate (R01056, EC 5.3.1.6). Catalysed by ribose 5-phosphate isomerase A: rpiA (SAMEA3174300_1163).
(6) D-Ribose 5-phosphate + D-Xylulose 5-phosphate <=> Sedoheptulose 7-phosphate + D-Glyceraldehyde 3-phosphate. Sedoheptulose 7-phosphate + D-Glyceraldehyde 3-phosphate <=> D-Ribose 5-phosphate + D-Xylulose 5-phosphate (R01641, EC 2.2.1.1). Catalysed by transketolase: tktA (SAMEA3174300_1203).
(7) Sedoheptulose 7-phosphate + D-Glyceraldehyde 3-phosphate <=> D-Erythrose 4-phosphate + D-Fructose 6-phosphate (R08575, EC 2.2.1.2). Catalysed by transaldolase: tal (SAMEA3174300_0068).
(8) D-Erythrose 4-phosphate + D-Xylulose 5-phosphate <=> D-Fructose 6-phosphate + D-Glyceraldehyde 3-phosphate. D-Fructose 6-phosphate + D-Glyceraldehyde 3-phosphate <=> D-Erythrose 4-phosphate + D-Xylulose 5-phosphate (R01067, EC 2.2.1.1). Catalysed by transketolase: tktA.
(9) D-Fructose 6-phosphate <=> alpha-D-Glucose 6-phosphate. alpha-D-Glucose 6-phosphate <=> D-Fructose 6-phosphate (R13199, EC 5.3.1.9). Catalysed by glucose-6-phosphate isomerase: pgi2 (SAMEA3174300_1827).
(10) alpha-D-Glucose 6-phosphate <=> beta-D-Glucose 6-phosphate (R02739, EC 5.3.1.9). Catalysed by glucose-6-phosphate isomerase: pgi2.

Reaction sequence 2:
(1) beta-D-Glucose 6-phosphate => D-Glucono-1,5-lactone 6-phosphate. Reaction R02736 (zwf), as in step 1 of reaction sequence 1.
(2) D-Glucono-1,5-lactone 6-phosphate => 6-Phospho-D-gluconate. Reaction R02035 (pgl), as in step 2 of reaction sequence 1.
(3) 6-Phospho-D-gluconate => 2-Dehydro-3-deoxy-6-phospho-D-gluconate. 6-Phospho-D-gluconate <=> 2-Dehydro-3-deoxy-6-phospho-D-gluconate + H2O (R02036, EC 4.2.1.12). Catalysed by phosphogluconate dehydratase: ilvD_1 (SAMEA3174300_0206).
(4) 2-Dehydro-3-deoxy-6-phospho-D-gluconate <=> D-Glyceraldehyde 3-phosphate + Pyruvate (R05605, EC 4.1.2.14). Catalysed by 2-dehydro-3-deoxyphosphogluconate aldolase / (4S)-4-hydroxy-2-oxoglutarate aldolase: eda (SAMEA3174300_0205).

Further reactions:
D-Fructose 1,6-bisphosphate <=> D-Glyceraldehyde 3-phosphate. D-Fructose 1,6-bisphosphate <=> Glycerone phosphate + D-Glyceraldehyde 3-phosphate (R01068, EC 4.1.2.13). Catalysed by fructose-bisphosphate aldolase, class II: fbaA (SAMEA3174300_1780).
D-Ribose 5-phosphate <=> 5-Phospho-alpha-D-ribose 1-diphosphate. ATP + D-Ribose 5-phosphate <=> AMP + 5-Phospho-alpha-D-ribose 1-diphosphate (R01049, EC 2.7.6.1). Catalysed by ribose-phosphate pyrophosphokinase: prs (SAMEA3174300_0293).
D-Fructose 1,6-bisphosphate => D-Fructose 6-phosphate. D-Fructose 1,6-bisphosphate + H2O <=> D-Fructose 6-phosphate + Orthophosphate (R00762, EC 3.1.3.11). Catalysed by fructose-1,6-bisphosphatase I: fbp_1 (SAMEA3174300_0536).
alpha-D-Glucose 6-phosphate <=> beta-D-Fructose 6-phosphate (R02740, EC 5.3.1.9). Catalysed by glucose-6-phosphate isomerase: pgi2.
D-Ribose <=> D-Ribose 5-phosphate. ATP + D-Ribose <=> ADP + D-Ribose 5-phosphate (R01051, EC 2.7.1.15). Catalysed by ribokinase: rbsK (SAMEA3174300_0324).
alpha-D-Ribose 1-phosphate <=> D-Ribose 5-phosphate (R01057, EC 5.4.2.2). Catalysed by phosphomannomutase / phosphoglucomutase: algC (SAMEA3174300_0446).
2-Amino-2-deoxy-D-gluconate => 2-Dehydro-3-deoxy-D-gluconate. 2-Amino-2-deoxy-D-gluconate <=> 2-Dehydro-3-deoxy-D-gluconate + Ammonia (R01544, EC 4.3.1.9). Catalysed by glucosaminate ammonia-lyase: trxB (SAMEA3174300_0977).
Deoxyribose <=> 2-Deoxy-D-ribose 5-phosphate. 2-Deoxy-D-ribose 5-phosphate + ADP <=> Deoxyribose + ATP (R02750, EC 2.7.1.15). Catalysed by ribokinase: rbsK.

This pathway is Pentose phosphate pathway - Neisseria weaveri.
KEGG pathway nwe00030
Class: Metabolism > Carbohydrate metabolism

Modules complete in this genome:
Pentose phosphate pathway (Pentose phosphate cycle) (M00004)
PRPP biosynthesis, ribose-5P => PRPP (M00005)
Pentose phosphate pathway, oxidative phase, glucose-6P => ribulose-5P (M00006)
Pentose phosphate pathway, non-oxidative phase, fructose-6P => ribose-5P (M00007)
Entner-Doudoroff pathway, glucose-6P => glyceraldehyde-3P + pyruvate (M00008)
